Citrate cycle (TCA cycle) - Porifericola rhodea
KEGG pathway prho00020
Organism: Porifericola rhodea (Prokaryotes > Bacteria > Bacteroidota > Porifericola)
Genes are placed on KEGG's reference pathway by orthology. The organism may not use every step.
Class: Metabolism > Carbohydrate metabolism

[Citrate cycle (TCA cycle, Krebs cycle) (module M00009, complete in this genome)]
1. Acetyl-CoA + Oxaloacetate <=> Citrate. Citrate + CoA <=> Acetyl-CoA + H2O + Oxaloacetate (R00351, EC 2.3.3.1). Catalysed by citrate synthase: PZB74_21780.
2. Citrate <=> Isocitrate. Citrate <=> cis-Aconitate + H2O (R01325, EC 4.2.1.3). Catalysed by aconitate hydratase: PZB74_05270, PZB74_19770. Then: Isocitrate <=> cis-Aconitate + H2O (R01900, EC 4.2.1.3). Catalysed by aconitate hydratase: PZB74_05270, PZB74_19770. Alternatively: Citrate <=> Isocitrate (R01324, EC 4.2.1.3). Catalysed by aconitate hydratase: PZB74_05270, PZB74_19770.
3. Isocitrate => 2-Oxoglutarate. Isocitrate + NADP+ <=> Oxalosuccinate + NADPH + H+ (R01899, EC 1.1.1.42). Catalysed by isocitrate dehydrogenase: PZB74_02840, icd (PZB74_10370). Then: Oxalosuccinate <=> 2-Oxoglutarate + CO2 (R00268, EC 1.1.1.42). Catalysed by isocitrate dehydrogenase: PZB74_02840, icd. Alternatively: Isocitrate + NADP+ <=> 2-Oxoglutarate + CO2 + NADPH + H+ (R00267, EC 1.1.1.42). Catalysed by isocitrate dehydrogenase: PZB74_02840, icd.
4. 2-Oxoglutarate + Enzyme N6-(lipoyl)lysine => [Dihydrolipoyllysine-residue succinyltransferase] S-succinyldihydrolipoyllysine. 2-Oxoglutarate + Thiamin diphosphate <=> 3-Carboxy-1-hydroxypropyl-ThPP + CO2 (R00621, EC 1.2.4.2). Catalysed by 2-oxoglutarate dehydrogenase E1 component: PZB74_07430. Then: 3-Carboxy-1-hydroxypropyl-ThPP + Enzyme N6-(lipoyl)lysine <=> [Dihydrolipoyllysine-residue succinyltransferase] S-succinyldihydrolipoyllysine + Thiamin diphosphate (R03316, EC 1.2.4.2). Catalysed by 2-oxoglutarate dehydrogenase E1 component: PZB74_07430. Alternatively: 2-Oxoglutarate + Enzyme N6-(lipoyl)lysine <=> [Dihydrolipoyllysine-residue succinyltransferase] S-succinyldihydrolipoyllysine + CO2 (R01700, EC 1.2.4.2). Catalysed by 2-oxoglutarate dehydrogenase E1 component: PZB74_07430.
5. [Dihydrolipoyllysine-residue succinyltransferase] S-succinyldihydrolipoyllysine <=> Succinyl-CoA + Enzyme N6-(dihydrolipoyl)lysine. Succinyl-CoA + Enzyme N6-(dihydrolipoyl)lysine <=> CoA + [Dihydrolipoyllysine-residue succinyltransferase] S-succinyldihydrolipoyllysine (R02570, EC 2.3.1.61). Catalysed by 2-oxoglutarate dehydrogenase E2 component (dihydrolipoamide succinyltransferase): odhB (PZB74_07425), PZB74_18485.
6. Enzyme N6-(dihydrolipoyl)lysine <=> Enzyme N6-(lipoyl)lysine. Enzyme N6-(dihydrolipoyl)lysine + NAD+ <=> Enzyme N6-(lipoyl)lysine + NADH + H+ (R07618, EC 1.8.1.4). Catalysed by dihydrolipoyl dehydrogenase: lpdA (PZB74_06010), lpdA (PZB74_07415), lpdA (PZB74_19075).
- Alternative to steps 4-5: 2-Oxoglutarate <=> Succinyl-CoA. 2 Reduced ferredoxin + Succinyl-CoA + CO2 + 2 H+ <=> 2 Oxidized ferredoxin + 2-Oxoglutarate + CoA (R01197, EC 1.2.7.11, 1.2.7.3). Catalysed by 2-oxoglutarate/2-oxoacid ferredoxin oxidoreductase subunit alpha: PZB74_08095; 2-oxoglutarate/2-oxoacid ferredoxin oxidoreductase subunit beta: PZB74_08090.
7. Succinyl-CoA <=> Succinate. ATP + Succinate + CoA <=> ADP + Orthophosphate + Succinyl-CoA (R00405, EC 6.2.1.5). Catalysed by succinyl-CoA synthetase alpha subunit: sucD (PZB74_06335); succinyl-CoA synthetase beta subunit: sucC (PZB74_15920).
8. Succinate <=> Fumarate. Quinone + Succinate <=> Hydroquinone + Fumarate (R02164, EC 1.3.5.1). Catalysed by succinate dehydrogenase flavoprotein subunit: PZB74_19500; succinate dehydrogenase iron-sulfur subunit: PZB74_19495; succinate dehydrogenase cytochrome b subunit: PZB74_19505.
9. Fumarate <=> (S)-Malate. (S)-Malate <=> Fumarate + H2O (R01082, EC 4.2.1.2). Catalysed by fumarate hydratase, class II: fumC (PZB74_08835).
10. (S)-Malate <=> Oxaloacetate. (S)-Malate + NAD+ <=> Oxaloacetate + NADH + H+ (R00342, EC 1.1.1.37). Catalysed by malate dehydrogenase: mdh (PZB74_01185).

[Pyruvate oxidation, pyruvate => acetyl-CoA (module M00307, complete in this genome)]
1. Pyruvate + Thiamin diphosphate => 2-(alpha-Hydroxyethyl)thiamine diphosphate. Pyruvate + Thiamin diphosphate <=> 2-(alpha-Hydroxyethyl)thiamine diphosphate + CO2 (R00014, EC 1.2.4.1). Catalysed by pyruvate dehydrogenase E1 component subunit alpha: pdhA (PZB74_04625); pyruvate dehydrogenase E1 component subunit beta: PZB74_22490; pyruvate dehydrogenase E1 component: aceE (PZB74_19065).
2. 2-(alpha-Hydroxyethyl)thiamine diphosphate + Enzyme N6-(lipoyl)lysine <=> [Dihydrolipoyllysine-residue acetyltransferase] S-acetyldihydrolipoyllysine + Thiamin diphosphate (R03270, EC 1.2.4.1). Catalysed by pyruvate dehydrogenase E1 component subunit alpha: pdhA; pyruvate dehydrogenase E1 component subunit beta: PZB74_22490; pyruvate dehydrogenase E1 component: aceE.
3. [Dihydrolipoyllysine-residue acetyltransferase] S-acetyldihydrolipoyllysine <=> Acetyl-CoA + Enzyme N6-(dihydrolipoyl)lysine. Acetyl-CoA + Enzyme N6-(dihydrolipoyl)lysine <=> CoA + [Dihydrolipoyllysine-residue acetyltransferase] S-acetyldihydrolipoyllysine (R02569, EC 2.3.1.12). Catalysed by pyruvate dehydrogenase E2 component (dihydrolipoyllysine-residue acetyltransferase): PZB74_16145, PZB74_19070.
- Alternative to steps 1-3: Pyruvate => Acetyl-CoA. Pyruvate + CoA + NAD+ <=> Acetyl-CoA + CO2 + NADH + H+ (R00209, EC 1.2.1.104). Catalysed by pyruvate dehydrogenase E1 component subunit alpha: pdhA; pyruvate dehydrogenase E1 component subunit beta: PZB74_22490; pyruvate dehydrogenase E1 component: aceE; dihydrolipoyl dehydrogenase: lpdA; pyruvate dehydrogenase E2 component (dihydrolipoyllysine-residue acetyltransferase): PZB74_16145, PZB74_19070. Alternatively: 2 Reduced ferredoxin + Acetyl-CoA + CO2 + 2 H+ <=> 2 Oxidized ferredoxin + Pyruvate + CoA (R01196, EC 1.2.7.11). Catalysed by 2-oxoglutarate/2-oxoacid ferredoxin oxidoreductase subunit alpha: PZB74_08095; 2-oxoglutarate/2-oxoacid ferredoxin oxidoreductase subunit beta: PZB74_08090.
4. Enzyme N6-(dihydrolipoyl)lysine <=> Enzyme N6-(lipoyl)lysine. Reaction R07618 (lpdA), as in step 6 of module M00009.

[Further reactions]
- Oxaloacetate => Phosphoenolpyruvate. ATP + Oxaloacetate <=> ADP + Phosphoenolpyruvate + CO2 (R00341, EC 4.1.1.49). Catalysed by phosphoenolpyruvate carboxykinase (ATP): pckA (PZB74_05665).
- Pyruvate => Oxaloacetate. ATP + Pyruvate + HCO3- <=> ADP + Orthophosphate + Oxaloacetate (R00344, EC 6.4.1.1). Catalysed by pyruvate carboxylase: PZB74_14990.

[Modules complete in this genome]
- Citrate cycle, first carbon oxidation, oxaloacetate => 2-oxoglutarate (M00010)
- Citrate cycle, second carbon oxidation, 2-oxoglutarate => oxaloacetate (M00011)
- Gluconeogenesis, oxaloacetate => fructose-6P (M00003)
- Citrate cycle (TCA cycle, Krebs cycle) (M00009)
- Pyruvate oxidation, pyruvate => acetyl-CoA (M00307)
